Organism: Mus musculus
Source: Rat Genome Database disease ontology annotations
Evidence codes: ISO sequence orthology

Genes annotated directly (1):
- Col2a1 (collagen, type II, alpha 1): treatment, ISO PMID:24647564

Disease: Bronchial Fistula
An abnormal passage or communication between a bronchus and another part of the body.
Identifier: DOID:9003722
Synonyms: Bronchial Fistulas
Parent terms: is a bronchial disease; is a Respiratory Tract Fistula
